Pathway: DNA replication - Pseudoalteromonas lipolytica
KEGG pathway pdj03030
Organism: Pseudoalteromonas lipolytica (Prokaryotes > Bacteria > other Gammaproteobacteria > Pseudoalteromonas)
Genes are placed on KEGG's reference pathway by orthology. The organism may not use every step.
Class: Genetic Information Processing > Replication and repair

A complex network of interacting proteins and enzymes is required for DNA replication. Generally, DNA replication follows a multistep enzymatic pathway. At the DNA replication fork, a DNA helicase (DnaB or MCM complex) precedes the DNA synthetic machinery and unwinds the duplex parental DNA in cooperation with the SSB or RPA. On the leading strand, replication occurs continuously in a 5 to 3 direction, whereas on the lagging strand, DNA replication occurs discontinuously by synthesis and joining of short Okazaki fragments. In prokaryotes, the leading strand replication apparatus consists of a DNA polymerase (pol III core), a sliding clamp (beta), and a clamp loader (gamma delta complex). The DNA primase (DnaG) is needed to form RNA primers. Normally, during replication of the lagging-strand DNA template, an RNA primer is removed either by an RNase H or by the 5 to 3 exonuclease activity of DNA pol I, and the DNA ligase joins the Okazaki fragments. In eukaryotes, three DNA polymerases (alpha, delta, and epsilon) have been identified. DNA primase forms a permanent complex with DNA polymerase alpha. PCNA and RFC function as a clamp and a clamp loader. FEN 1 and RNase H1 remove the RNA from the Okazaki fragments and DNA ligase I joins the DNA.

## Genes
* D0907_03640: 3'-5' exonuclease [K02342; EC 2.7.7.7]
* D0907_07860: 3'-5' exonuclease [K02342; EC 2.7.7.7]
* D0907_10300: DNA polymerase III subunit epsilon [K02342; EC 2.7.7.7]
* D0907_05685: DNA polymerase III subunit alpha [K02337; EC 2.7.7.7]
* D0907_10065: DNA polymerase III subunit gamma/tau [K02343; EC 2.7.7.7]
* D0907_09185: DNA polymerase III subunit delta' [K02341; EC 2.7.7.7]
* holA (D0907_10560): DNA polymerase III subunit delta [K02340; EC 2.7.7.7]
* D0907_13035: DNA polymerase III subunit chi [K02339; EC 2.7.7.7]
* D0907_00225: DNA polymerase III subunit beta [K02338; EC 2.7.7.7]
* D0907_20490: hypothetical protein [K02338; EC 2.7.7.7]
* D0907_14230: replicative DNA helicase [K02314; EC 5.6.2.3]
* D0907_03060: DNA primase [K02316; EC 2.7.7.101]
* ssb (D0907_14440): single-stranded DNA-binding protein [K03111]
* D0907_20690: hypothetical protein [K03111]
* D0907_10305: ribonuclease HI [K03469; EC 3.1.26.4]
* D0907_05680: ribonuclease HII [K03470; EC 3.1.26.4]
* D0907_02095: DNA polymerase I [K02335; EC 2.7.7.7]
* ligA (D0907_06050): NAD-dependent DNA ligase LigA [K01972; EC 6.5.1.2]
